Organism: Oryza sativa ssp. japonica
Source: MapMan bin assignment (PLAZA 5.0)

Genes assigned to this bin (2):
- LOC4341536 (non-structural maintenance of chromosomes element 4 homolog A)
- LOC4346005 (non-structural maintenance of chromosomes element 4 homolog B)

MapMan bin: DNA damage response > homologous recombination repair (HR) > Smc5-Smc6 complex > NSE1-NSE3-NSE4 subcomplex > Kleisin-like bridging component NSE4
Identifier: 14.3.6.2.1
Parent bin: DNA damage response > homologous recombination repair (HR) > Smc5-Smc6 complex > NSE1-NSE3-NSE4 subcomplex
